# Virion - Human immunodeficiency virus - Chrysemys picta (western painted turtle)
KEGG pathway cpic03260
Organism: Chrysemys picta (western painted turtle) (Eukaryotes > Animals > Reptiles > Testudines)
The steps and any description are KEGG's general ones. This genome's genes are matched to them by orthology.
Class: Genetic Information Processing > Information processing in viruses

[Genes]
  101938036: LOW QUALITY PROTEIN: C-C chemokine receptor type 5-like [K04180]
  101938305: C-C chemokine receptor type 5-like [K04180]
  101938581: C-C chemokine receptor type 5-like [K04180]
  101938931: C-C chemokine receptor type 5-like [K04180]
  CXCR4 (101934476): C-X-C chemokine receptor type 4 [K04189]
  CD4 (101943745): T-cell surface glycoprotein CD4 [K06454]
  FBXL12 (101953873): uncharacterized protein LOC101953873 [K06563]
  122172117: hepatic lectin-like [K06563]
